# RNA processing > RNA surveillance > exosome complex > associated co-factor activities > SUPERKILLER (SKI) regulation complex > associated EXO9 interaction GTPase (SKI7)

Organism: Helianthus annuus
Source: MapMan bin assignment (PLAZA 5.0)

Genes assigned to this bin (1):
- HanXRQChr12g0371811

Identifier: 16.4.1.2.6.4
Parent bin: RNA processing > RNA surveillance > exosome complex > associated co-factor activities > SUPERKILLER (SKI) regulation complex
